One subsystem of Mesotoga_infera (FreilichLab/Supplementary_methanogenesis), a genome-scale metabolic model of Mesotoga infera: 8 reactions and 11 genes.
The model file names no subsystems; reactions are grouped by the subsystem or pathway that their identifiers have in BiGG, VMH, KEGG or MetaCyc, so a group may be only a fragment of its pathway.

reaction | equation | compartment | EC | gene rule | PMID
4,5-Dihydro-4-oxo-5-imidazolepropanoate hydro-lyase | 4-Imidazolone-5-propanoate ⇌ Urocanate + H2O | cytosol_0 | 4.2.1.49 | fig_6666666_929605_peg_2380 | -
L histidine ammonia lyase urocanate forming | L-Histidine ⇌ Urocanate + NH3 | cytosol_0 | 4.3.1.3 | fig_6666666_929605_peg_2621 | -
4-imidazolone-5-propanoate amidohydrolase | 4-Imidazolone-5-propanoate + H2O ⇌ N-Formimino-L-glutamate | cytosol_0 | 3.5.2.7 | fig_6666666_929605_peg_1763 | -
5-Formiminotetrahydrofolate:L-glutamate N-formiminotransferase | L-Glutamate + 5-Formiminotetrahydrofolate ⇌ Tetrahydrofolate + N-Formimino-L-glutamate | cytosol_0 | 2.1.2.5 | fig_6666666_929605_peg_1764 or fig_6666666_929605_peg_1043 | -
N-Formimino-L-glutamate formiminohydrolase | L-Glutamate + Formamide → N-Formimino-L-glutamate + H2O | cytosol_0 | 3.5.3.8 | fig_6666666_929605_peg_555 or fig_6666666_929605_peg_610 | -
Reaction Added from: gene association: original name:S-adenosyl-L-methionine:L-histidine N-methyltransferase added from:Kosmotoga_SEED_model | S-Adenosyl-homocysteine + H+ + 1-Methylhistidine → L-Histidine + S-Adenosyl-L-methionine | cytosol_0 | 2.1.1.- | - | -
L-Histidinol-phosphate phosphohydrolase | L-histidinol-phosphate + H2O → H+ + L-Histidinol + Phosphate | cytosol_0 | 3.1.3.15 | fig_6666666_929605_peg_256 or fig_6666666_929605_peg_2816 or fig_6666666_929605_peg_260 | -
N-Formyl-L-aspartate amidohydrolase | H2O + N-Formyl-L-aspartate ⇌ Formate + L-Aspartate | cytosol_0 | 3.5.1.15, 3.5.1.8 | fig_6666666_929605_peg_2760 | -

Subsystem: Histidine metabolism